Organism: Carpinus fangiana
Source: MapMan bin assignment (PLAZA 5.0)

Genes assigned to this bin (4):
Cfa018084 Cfa004027 Cfa003449 Cfa018085

MapMan bin: Lipid metabolism > lipid degradation > triacylglycerol lipase activities > diacyl-/triacylglycerol lipase activities > lipase (OBL)
Identifier: 5.7.1.2.3
Parent bin: Lipid metabolism > lipid degradation > triacylglycerol lipase activities > diacyl-/triacylglycerol lipase activities
